Organism: Duganella dendranthematis AF9R3, genome GCF_012849375.1 (Betaproteobacteria); 10 of 12 orthologous groups of one pathway present.

- CpaA, Flp/Tad pilus assembly peptidase CpaA/TadV (COG4960): HH213_RS05780 (WP_169111347.1, 190 aa), HH213_RS12225 (WP_169112422.1, 176 aa)
- CpaB, Flp/Tad pilus assembly protein CpaB/RcpC (COG3745): HH213_RS05790 (WP_169111349.1, 285 aa), HH213_RS12235 (WP_169112423.1, 276 aa), HH213_RS23795 (WP_169113879.1, 306 aa)
- CpaC, Flp/Tad pilus assembly secretin CpaC/RcpA (COG4964): HH213_RS05795 (WP_169111351.1, 502 aa), HH213_RS12240 (WP_169112424.1, 504 aa), HH213_RS23790 (WP_169113878.1, 487 aa)
- CpaE, Flp/Tad pilus assembly ATPase CpaE/TadZ, contains N-terminal REC/TadZ_N domain (COG4963): HH213_RS05805 (WP_110845011.1, 389 aa), HH213_RS12250 (WP_169112426.1, 390 aa)
- CpaF, Flp/Tad pilus assembly ATPase CpaF/TadA (COG4962): HH213_RS05810 (WP_174864394.1, 449 aa), HH213_RS12255 (WP_174864409.1, 448 aa), HH213_RS23785 (WP_169113877.1, 586 aa)
- Flp, Flp/Tad pilus pilin protein Flp (COG3847): HH213_RS05775 (WP_110845005.1, 57 aa), HH213_RS12220 (WP_110846220.1, 59 aa)
- TadB, Flp/Tad pilus assembly platform protein TadB (COG4965): HH213_RS05815 (WP_110845012.1, 324 aa), HH213_RS12260 (WP_169112428.1, 325 aa), HH213_RS23780 (WP_169113876.1, 286 aa)
- TadC, Flp/Tad pilus assembly platform protein TadC (COG2064): HH213_RS05820 (WP_110845013.1, 307 aa), HH213_RS12265 (WP_169112429.1, 309 aa), HH213_RS23775 (WP_161056952.1, 306 aa)
- TadD, Flp/Tad pilus assembly pilotin TadD, contains TPR repeats (COG5010): HH213_RS07660 (WP_169111853.1, 311 aa), HH213_RS13495 (WP_169112549.1, 596 aa)
- TadE, Flp/Tad pilus assembly protein TadE/TadG (TadG includes C-terminal von Willebrand factor A (vWFA) domain) (COG4961): HH213_RS02735 (WP_169110615.1, 192 aa), HH213_RS05745 (WP_110845000.1, 469 aa), HH213_RS05750 (WP_169111345.1, 215 aa), HH213_RS05755 (WP_229263315.1, 145 aa), HH213_RS23770 (WP_169113875.1, 428 aa)
Not found in this genome: RcpB (COG6008), TadF (COG6007)

Pathway or system: Flp/Tad pili.
